Lipids in Hippea alviniae EP5 r
Subsystem of EMBL GEMs Hippea alviniae EP5 r, a genome-scale metabolic model of Hippea alviniae EP5 r. It holds 4 reactions and 1 gene.
The model file names no subsystems; reactions are grouped by the subsystem or pathway that their identifiers have in BiGG, VMH, KEGG or MetaCyc, so a group may be only a fragment of its pathway.

- Acetyl-CoA + Decanoyl CoA <-> 3-Oxododecanoyl-CoA + CoA in the cytosol. Acetyl CoA C acyltransferase  decanoyl CoA (EC 2.3.1.16), no gene assigned.
- Acetyl-CoA + Dodecanoyl CoA n C120CoA <-> 3-Oxotetradecanoyl-CoA + CoA in the cytosol. Acetyl CoA C acyltransferase  dodecanoyl CoA, no gene assigned.
- NAD+ + Decanoyl CoA <-> Trans-Dec-2-enoyl-CoA + H+ + NADH in the cytosol. Acyl CoA dehydrogenase  decanoyl CoA (EC 1.1.1, 1.3.99.3), encoded by WP_022669656.1.
- NAD+ + Dodecanoyl CoA n C120CoA <-> H+ + NADH + Trans Dodec 2 enoyl CoA in the cytosol. Acyl CoA dehydrogenase  dodecanoyl CoA, encoded by WP_022669656.1.